Organism: Anaerobiospirillum thomasii. Proteins placed by automatic annotation (unreviewed entries).

Other members. Genes: lspA (NCTC13093_00062, A0A2X0V449)

Pathway: lipoprotein biosynthesis (signal peptide cleavage) (protein modification) in Anaerobiospirillum thomasii.
